Pathway: Viral life cycle - HIV-1 - Actinoplanes oblitus
KEGG pathway aou03250
Organism: Actinoplanes oblitus (Prokaryotes > Bacteria > Actinomycetota > Actinoplanes)
Projected from a reference pathway through KEGG orthologs, so not all of it need apply to this organism.
Only part of this genome's gene assignments is listed here.
Class: Genetic Information Processing > Information processing in viruses

## Genes
  ACTOB_008660: peptidylprolyl isomerase [K03767; EC 5.2.1.8]
